One subsystem of EMBL GEMs Pseudooctadecabacter jejudonensis CECT 8397, a genome-scale metabolic model of Pseudooctadecabacter jejudonensis CECT 8397: 12 reactions and 10 genes.
The model file names no subsystems; reactions are grouped by the subsystem or pathway that their identifiers have in BiGG, VMH, KEGG or MetaCyc, so a group may be only a fragment of its pathway.

1. Acetate kinase, EC 2.7.2.15
   Acetate + ATP <-> Acetyl phosphate + ADP  (cytosol)
   Genes: WP_085865294.1

2. Acetyl-CoA synthetase, EC 6.2.1.1
   Acetate + ATP + CoA -> Acetyl-CoA + AMP + Diphosphate  (cytosol)
   Genes: WP_085865607.1

3. Acetaldehyde dehydrogenase (acetylating), EC 1.2.1.10
   Acetaldehyde + CoA + NAD+ <-> Acetyl-CoA + H+ + NADH  (cytosol)
   Genes: WP_085864472.1

4. Acetaldehyde dehydrogenase
   Acetyl-CoA + 2 H+ + 2 NADH -> CoA + Ethanol + 2 NAD+  (cytosol)
   Genes: WP_085864472.1

5. Alcohol dehydrogenase (ethanol), EC 1.1.1.71
   Ethanol + NAD+ <-> Acetaldehyde + H+ + NADH  (cytosol)
   Genes: WP_085862876.1 or WP_085863527.1 or WP_085863830.1 or WP_085864472.1

6. Alcohol dehydrogenase  reverse rxn  acetaldehyde   ethanol, EC 1.1.1.71
   Acetaldehyde + H+ + NADH -> Ethanol + NAD+  (cytosol)
   Genes: WP_085863527.1 or WP_085864472.1

7. Aldose reductase (acetol)
   Acetol + H+ + NADPH -> (S)-Propane-1,2-diol + NADP+  (cytosol)

8. D-Lactaldehyde NAD+ oxidoreductase (glutathione-formylating)
   Reduced glutathione + D-Lactaldehyde + NAD+ <-> H+ + (R)-S-Lactoylglutathione + NADH  (cytosol)
   Genes: WP_085863830.1

9. Oxaloacetate decarboxylase, EC 4.1.1.3
   H+ + Oxaloacetate -> CO2 + Pyruvate  (cytosol)
   Genes: WP_085863096.1

10. Pyruvate flavodoxin oxidoreductase, EC 1.2.7.-, 1.2.7.1
   CoA + H+ + Pyruvate + Flavodoxin (oxidized) - obsolete -> Acetyl-CoA + CO2 + Flavodoxin (reduced) - obsolete  (cytosol)
   Genes: WP_085863523.1 and WP_085864754.1

11. Pyruvate Oxidase (2)
   H+ + H2O + 1.5 O2 + Phosphate + Pyruvate -> Acetyl phosphate + CO2 + 2 Hydrogen peroxide  (cytosol)

12. Pyruvate decarboxylase, EC 4.1.1.1
   H+ + Pyruvate -> Acetaldehyde + CO2  (cytosol)
   Genes: WP_085864763.1

Genes: WP_085864472.1, WP_085865294.1, WP_085865607.1, WP_085863527.1, WP_085862876.1, WP_085863830.1, WP_085863096.1, WP_085863523.1, WP_085864754.1, WP_085864763.1

Subsystem: Pyruvate metabolism